Purine nucleoside salvage in Georgenia soli

Class: Purine metabolism. Proteins placed by automatic annotation (unreviewed entries).

Member: purine-nucleoside phosphorylase (EC 2.4.2.1). Genes: ATJ97_3098 (A0A2A9ENS6)
  a purine 2'-deoxy-D-ribonucleoside + phosphate = a purine nucleobase + 2-deoxy-alpha-D-ribose 1-phosphate [RHEA:36431]
